One subsystem of 16bestgem Ectocarpus crouaniorum 2c MALE, a genome-scale metabolic model of Ectocarpus crouaniorum: 3 reactions and 14 genes.

reaction | equation | compartment | EC | gene rule | PMID
Cytidine aminohydrolase | H+ + H2O + cytidine => uridine + ammonium | cytosol | - | (E_crouaniorum_2c_M_contig1_229_1) or (E_crouaniorum_2c_M_contig19_4744_1) or (E_crouaniorum_2c_M_contig13_2545_1) | -
ATP:uridine 5'-phosphotransferase | uridine + ATP => H+ + UMP + ADP | cytosol | - | (E_crouaniorum_2c_M_contig11_1667_1) or (E_crouaniorum_2c_M_contig34_10251_1) or (E_crouaniorum_2c_M_contig9_17277_1) or (E_crouaniorum_2c_M_contig22_6603_1) or (E_crouaniorum_2c_M_contig5_13917_1) or (E_crouaniorum_2c_M_contig2_5401_1) or (E_crouaniorum_2c_M_contig6_15551_1) or (E_crouaniorum_2c_M_contig7_16495_1) or (E_crouaniorum_2c_M_contig14_2618_1 and E_crouaniorum_2c_M_contig34_10251_1) or (E_crouaniorum_2c_M_contig59_15190_1) or (E_crouaniorum_2c_M_contig26_7952_1) | -
ATP:cytidine 5'-phosphotransferase | cytidine + ATP => CMP + ADP + H+ | cytosol | - | (E_crouaniorum_2c_M_contig59_15190_1) or (E_crouaniorum_2c_M_contig5_13917_1) or (E_crouaniorum_2c_M_contig7_16495_1) or (E_crouaniorum_2c_M_contig9_17277_1) or (E_crouaniorum_2c_M_contig34_10251_1) or (E_crouaniorum_2c_M_contig2_5401_1) or (E_crouaniorum_2c_M_contig6_15551_1) or (E_crouaniorum_2c_M_contig11_1667_1) or (E_crouaniorum_2c_M_contig22_6603_1) or (E_crouaniorum_2c_M_contig14_2618_1 and E_crouaniorum_2c_M_contig34_10251_1) or (E_crouaniorum_2c_M_contig26_7952_1) | -

Genes: E_crouaniorum_2c_M_contig1_229_1, E_crouaniorum_2c_M_contig19_4744_1, E_crouaniorum_2c_M_contig13_2545_1, E_crouaniorum_2c_M_contig59_15190_1, E_crouaniorum_2c_M_contig5_13917_1, E_crouaniorum_2c_M_contig7_16495_1, E_crouaniorum_2c_M_contig9_17277_1, E_crouaniorum_2c_M_contig34_10251_1, E_crouaniorum_2c_M_contig2_5401_1, E_crouaniorum_2c_M_contig6_15551_1, E_crouaniorum_2c_M_contig11_1667_1, E_crouaniorum_2c_M_contig22_6603_1, E_crouaniorum_2c_M_contig14_2618_1, E_crouaniorum_2c_M_contig26_7952_1

Subsystem: pyrimidine ribonucleosides salvage I